A KEGG organism pathway
Organism: Acanthaster planci (crown-of-thorns starfish) (Eukaryotes > Animals > other Deuterostomes > Echinoderms)
Projected from a reference pathway through KEGG orthologs, so not all of it need apply to this organism.

## Reaction sequence 1
1) [Protein]-L-serine => (Xyl)1 (Ser)1. UDP-D-xylose + [Protein]-L-serine <=> UDP + G00154 (R05925, EC 2.4.2.26). Catalysed by protein xylosyltransferase: 110980264.
2) (Xyl)1 (Ser)1 => (Gal)1 (Xyl)1 (Ser)1. UDP-D-galactose + G00154 <=> UDP + G00155 (R05926, EC 2.4.1.133). Catalysed by xylosylprotein 4-beta-galactosyltransferase: 110982496.
3) (Gal)1 (Xyl)1 (Ser)1 => (Gal)2 (Xyl)1 (Ser)1. UDP-D-galactose + G00155 <=> UDP + G00156 (R05927, EC 2.4.1.134). Catalysed by galactosylxylosylprotein 3-beta-galactosyltransferase: 110979066, 110979076.
4) (Gal)2 (Xyl)1 (Ser)1 => (Gal)2 (GlcA)1 (Xyl)1 (Ser)1. UDP-D-glucuronate + G00156 <=> UDP + G00157 (R05928, EC 2.4.1.135). Catalysed by galactosylgalactosylxylosylprotein 3-beta-glucuronosyltransferase 3: 110981956.

## Reaction sequence 2
1) (Gal)2 (GlcA)1 (Xyl)1 (Ser)1 => (Gal)2 (GalNAc)1 (GlcA)1 (Xyl)1 (Ser)1. UDP-N-acetyl-D-galactosamine + G00157 <=> UDP + G00158 (R05929, EC 2.4.1.174). Catalysed by chondroitin sulfate N-acetylgalactosaminyltransferase 1/2: 110991016.
2) (Gal)2 (GalNAc)1 (GlcA)1 (Xyl)1 (Ser)1 => (Gal)2 (GalNAc)1 (GlcA)2 (Xyl)1 (Ser)1. UDP-D-glucuronate + G00158 <=> UDP + G00159 (R05931, EC 2.4.1.226). Catalysed by chondroitin polymerizing factor 2: 110973423; chondroitin sulfate synthase: 110989940.
3) (Gal)2 (GalNAc)1 (GlcA)2 (Xyl)1 (Ser)1 => (Gal)2 (GalNAc)2 (GlcA)2 (Xyl)1 (Ser)1. UDP-N-acetyl-D-galactosamine + G00159 <=> UDP + G00160 (R05932, EC 2.4.1.175). Catalysed by chondroitin sulfate synthase: 110989940.

## Further reactions
  Chondroitin <=> Dermatan (R04104, EC 5.1.3.19). Catalysed by chondroitin-glucuronate 5-epimerase: dsel (110974830).

## Other genes on the map
  LOC110975369 (110975369): carbohydrate sulfotransferase 11-like isoform X1 [K01017; EC 2.8.2.5]
  LOC110976036 (110976036): carbohydrate sulfotransferase 11-like isoform X1 [K01017; EC 2.8.2.5]
  LOC110978327 (110978327): carbohydrate sulfotransferase 11-like [K01017; EC 2.8.2.5]
  LOC110980517 (110980517): carbohydrate sulfotransferase 11-like [K01017; EC 2.8.2.5]
  LOC110981835 (110981835): carbohydrate sulfotransferase 11-like [K01017; EC 2.8.2.5]
  LOC110982085 (110982085): carbohydrate sulfotransferase 11-like [K01017; EC 2.8.2.5]
  LOC110982118 (110982118): carbohydrate sulfotransferase 11-like [K01017; EC 2.8.2.5]
  LOC110986614 (110986614): carbohydrate sulfotransferase 11-like [K01017; EC 2.8.2.5]
  LOC110986619 (110986619): carbohydrate sulfotransferase 11-like [K01017; EC 2.8.2.5]
  LOC110990714 (110990714): carbohydrate sulfotransferase 11-like [K01017; EC 2.8.2.5]
  LOC110978328 (110978328): carbohydrate sulfotransferase 11-like [K07779; EC 2.8.2.5]
  LOC110985972 (110985972): carbohydrate sulfotransferase 11-like [K07779; EC 2.8.2.5]
  110973562: carbohydrate sulfotransferase 3-like [K01020; EC 2.8.2.17]
  110977696: carbohydrate sulfotransferase 1-like [K01020; EC 2.8.2.17]
  110979261: carbohydrate sulfotransferase 3-like [K01020; EC 2.8.2.17]
  110979293: carbohydrate sulfotransferase 3-like [K01020; EC 2.8.2.17]
  110984379: carbohydrate sulfotransferase 3-like [K01020; EC 2.8.2.17]
  110984430: carbohydrate sulfotransferase 3-like [K01020; EC 2.8.2.17]
  110984485: carbohydrate sulfotransferase 1-like [K01020; EC 2.8.2.17]
  110977282: carbohydrate sulfotransferase 15-like [K08106; EC 2.8.2.33]
  110980029: carbohydrate sulfotransferase 15-like isoform X1 [K08106; EC 2.8.2.33]
  110986590: carbohydrate sulfotransferase 15-like [K08106; EC 2.8.2.33]
  110974652: uronyl 2-sulfotransferase-like [K03193; EC 2.8.2.-]
  110981521: uronyl 2-sulfotransferase-like [K03193; EC 2.8.2.-]
  110982416: carbohydrate sulfotransferase 14-like isoform X1 [K08105; EC 2.8.2.35]
  110984100: carbohydrate sulfotransferase 14-like isoform X1 [K08105; EC 2.8.2.35]

The pathway described above: Glycosaminoglycan biosynthesis - chondroitin sulfate / dermatan sulfate - Acanthaster planci (crown-of-thorns starfish)
KEGG pathway aplc00532
Class: Metabolism > Glycan biosynthesis and metabolism

## Modules complete in this genome
  Glycosaminoglycan biosynthesis, linkage tetrasaccharide (M00057)
  Glycosaminoglycan biosynthesis, chondroitin sulfate backbone (M00058)
